Phospholipid metabolism in Candidatus Kinetoplastidibacterium stringomonadis TCC290E

Class: Lipid metabolism. Proteins placed by automatic annotation (unreviewed entries).

Member: acyl phosphate:glycerol-3-phosphate acyltransferase (EC 2.3.1.275). Genes: plsY (CONE_0487, M1L6S9)
  an acyl phosphate + sn-glycerol 3-phosphate = a 1-acyl-sn-glycero-3-phosphate + phosphate [RHEA:34075]
Member: phosphate acyltransferase (EC 2.3.1.274). Genes: plsX (CONE_0711, M1LSC3)
  a fatty acyl-[ACP] + phosphate = an acyl phosphate + holo-[ACP] [RHEA:42292]
